# SERGEF
Organism: Homo sapiens

Predicted complexes listed under this subunit:
DPH3, SERGEF [hu.MAP2, hu.MAP3]